YL32 (AGStecher/OMM12-Resource): NAD salvage pathway V (PNC V cycle)
Organism: Enterocloster clostridioformis
6 reactions and 2 genes.

1. ATP:nicotinamide-nucleotide adenylyltransferase (rxn00105_c0), EC 2.7.7.18
   ATP + Nicotinamide ribonucleotide <=> PPi + NAD  (cytosol)

2. Nicotinate D-ribonucleotide:diphosphate phosphoribosyltransferase (rxn01265_c0), EC 6.3.4.21, 2.4.2.11
   PRPP + Niacin => PPi + Nicotinate ribonucleotide  (cytosol)
   Genes: QQQ99907_1

3. ATP:nicotinamide-nucleotide adenylyltransferase (rxn02155_c0), EC 2.7.7.18
   ATP + Nicotinate ribonucleotide <=> PPi + Deamido-NAD  (cytosol)

4. deamido-NAD+:ammonia ligase (AMP-forming) (rxn00138_c0), EC 6.3.5.1
   ATP + NH3 + Deamido-NAD => PPi + 2 H+ + NAD + AMP  (cytosol)
   Genes: QQQ99876_1

5. Deamido-NAD+:L-glutamine amido-ligase (AMP-forming) (rxn00190_c0), EC 6.3.5.1
   H2O + ATP + L-Glutamine + Deamido-NAD => PPi + 2 H+ + NAD + L-Glutamate + AMP  (cytosol)
   Genes: QQQ99876_1

6. nicotinic acid mononucleotide pyrophosphorylase (rxn08981_c0), EC 6.3.4.21, 2.4.2.11
   H2O + ATP + PRPP + Niacin => PPi + Phosphate + H+ + ADP + Nicotinate ribonucleotide  (cytosol)
   Genes: QQQ99907_1

Genes: QQQ99876_1, QQQ99907_1